One subsystem of Minicystis-rosea (paromita98/RECONSTRUCTION-OF-GENOME-SCALE-METABOLIC-MODEL), a genome-scale metabolic model of Minicystis rosea: 3 reactions.

1. Cysteine hydrogen-sulfide-lyase (adding HCN), EC 4.4.1.9
   HCN + Cysteine <=> H+ + H2S + L-3-Cyanoalanine  (cytosol)
   KEGG R02846, R03524; MetaNetX MNXR107771

2. L-cysteine hydrogen-sulfide-lyase (adding HCN), EC 4.4.1.9
   L-Cysteine + HCN => H+ + H2S + L-3-Cyanoalanine  (cytosol)
   KEGG R02846, R03524; MetaNetX MNXR107771

3. Cysteine hydrogen-sulfide-lyase (adding HCN), EC 4.4.1.9
   HCN + D-Cysteine => H+ + H2S + L-3-Cyanoalanine  (cytosol)

Subsystem: cyanide detoxification I